# Cell cycle organisation > cell cycle control

Organism: Lotus japonicus
Source: MapMan bin assignment (PLAZA 5.0)

Cell cycle organisation > cell cycle control > cyclin-dependent regulation (84):
Lj5g0009089, Lj2g0014954, Lj1g0000744, Lj6g0002935, Lj3g0018799, Lj5g0022096, Lj3g0020495, Lj1g0006002, Lj1g0012471, LjContig00564g0016380, Lj3g0010706, Lj4g0017243, Lj3g0013139, Lj3g0006135, Lj6g0021027, Lj1g0016143, Lj2g0024856, Lj2g0003418, Lj2g0010004, Lj2g0012686, LjContig00141g0021725, Lj2g0003735, Lj3g0024711, Lj3g0019786, Lj5g0017021,
Lj4g0015651, Lj4g0005998, Lj4g0026489, Lj1g0005045, Lj1g0023642, Lj5g0013034, Lj5g0004968, Lj4g0002361, Lj3g0011224, LjContig00081g0018996, Lj4g0009056, LjContig00408g0019644, Lj4g0001399, LjContig00564g0018406, Lj4g0014422, Lj2g0006785, Lj1g0019536, Lj3g0001714, Lj3g0014047, Lj6g0008159, Lj4g0009919, Lj1g0027012, Lj2g0009613, Lj1g0010934, Lj1g0001756,
Lj2g0015622, Lj1g0015164, Lj5g0011581, Lj2g0012258, Lj1g0003902, Lj3g0017623, Lj2g0013232, Lj4g0012877, Lj1g0027367, Lj4g0022118, Lj3g0008927, Lj1g0020465, Lj3g0018051, Lj4g0023420, Lj3g0024072, Lj1g0010965, Lj3g0008396, Lj3g0006440, Lj5g0019622, Lj3g0027295, Lj4g0012713, Lj1g0028053, Lj2g0023089, Lj2g0025613, Lj3g0003298,
Lj1g0018625, Lj1g0021072, Lj4g0012935, Lj3g0024484, Lj6g0006358, Lj5g0018596, Lj1g0027194, Lj6g0013857, Lj1g0005396

Cell cycle organisation > cell cycle control > regulation (22):
- Lj1g0000413
- Lj1g0001050
- Lj1g0005140
- Lj1g0005313
- Lj1g0006956
- Lj1g0014330
- Lj1g0017570
- Lj1g0022785
- Lj1g0025505
- Lj1g0027837
- Lj2g0010550
- Lj3g0003193
- Lj3g0011053
- Lj3g0021599
- Lj3g0027102
- Lj4g0015995
- Lj4g0021619
- Lj4g0026624
- Lj5g0016133
- Lj5g0016746
- Lj5g0019884
- LjContig00247g0023433

Identifier: 13.1
Parent bin: Cell cycle organisation
Child terms with annotated genes: Cell cycle organisation > cell cycle control > cyclin-dependent regulation (84); Cell cycle organisation > cell cycle control > regulation (22)
